Protein sumoylation in Rhizopogon vinicolor AM-OR11-026

Class: Protein modification. Proteins placed by automatic annotation (unreviewed entries).

Other members. Genes: K503DRAFT_790531 (A0A1B7NAB5), K503DRAFT_846682 (A0A1B7NHB8), K503DRAFT_706570 (A0A1B7NHR5)
